Valine, leucine and isoleucine biosynthesis in Coccidioides posadasii (strain C735)
Subsystem of Path2Models BMID000000140573, a genome-scale metabolic model of Coccidioides posadasii (strain C735). It holds 22 reactions and 13 genes.
The model assigns no subsystems; reactions are grouped by the KEGG pathway of their KEGG reaction, so a group may be only a fragment of its pathway. Arrows are two-way because the pipeline did not curate directions.

1. 2-Acetolactate methylmutase, EC 1.1.1.86, 5.4.99.3
   3-hydroxy-3-methyl-2-oxobutanoate <-> 2-acetyllactate  (intracellular)
   Genes: CPC735_067570

2. pyruvate:pyruvate acetaldehydetransferase (decarboxylating), EC 2.2.1.6, 4.1.3.18
   H(+) + 2 pyruvate <-> CO(2) + 2-acetyllactate  (intracellular)
   Genes: CPC735_003190 or CPC735_006780

3. (2R,3S)-3-methylmalate:NAD+ oxidoreductase, EC 1.1.1.85, 1.1.1.n5
   NADH(2-) + CO(2) + 2-oxobutanoate <-> D-erythro-3-methylmalate(2-) + NAD(+)  (intracellular)
   Genes: CPC735_010410 or CPC735_061440

4. 3-Isopropylmalate:NAD+ oxidoreductase, EC 1.1.1.85
   H(+) + NADH(2-) + (2S)-2-isopropyl-3-oxosuccinate(2-) <-> NAD(+) + (2R,3S)-3-isopropylmalate(2-)  (intracellular)
   Genes: CPC735_010410 or CPC735_061440

5. 3-Isopropylmalate hydro-lyase, EC 4.2.1.33
   (2R,3S)-3-isopropylmalate(2-) <-> 2-isopropylmaleate(2-) + H2O  (intracellular)
   Genes: CPC735_022220

6. 2-Isopropylmalate hydro-lyase, EC 4.2.1.33
   (2S)-2-isopropylmalate(2-) <-> 2-isopropylmaleate(2-) + H2O  (intracellular)
   Genes: CPC735_022220

7. L-leucine:NAD+ oxidoreductase (deaminating), EC 1.4.1.9
   H(+) + NADH(2-) + NH4(+) + 4-methyl-2-oxopentanoate <-> L-leucine zwitterion + H2O + NAD(+)  (intracellular)
   Genes: CPC735_002250 or CPC735_011210

8. L-Leucine:2-oxoglutarate aminotransferase, EC 2.6.1.42, 2.6.1.6, 2.6.1.67
   4-methyl-2-oxopentanoate + L-glutamate <-> L-leucine zwitterion + 2-oxoglutarate  (intracellular)
   Genes: CPC735_002250 or CPC735_011210

9. L-Valine:2-oxoglutarate aminotransferase, EC 2.6.1.42, 2.6.1.6
   3-methyl-2-oxobutanoate + L-glutamate <-> L-valine zwitterion + 2-oxoglutarate  (intracellular)
   Genes: CPC735_002250 or CPC735_011210

10. L-Isoleucine:2-oxoglutarate aminotransferase, EC 2.6.1.42, 2.6.1.67
   2-oxoglutarate + L-isoleucine zwitterion <-> (S)-3-methyl-2-oxovalerate + L-glutamate  (intracellular)
   Genes: CPC735_002250 or CPC735_011210

11. (R)-2,3-Dihydroxy-3-methylpentanoate hydro-lyase, EC 4.2.1.9
   H2O + (S)-3-methyl-2-oxovalerate <-> (2R,3R)-2,3-dihydroxy-3-methylpentanoate  (intracellular)
   Genes: CPC735_066320 or CPC735_072060

12. (R)-2,3-Dihydroxy-3-methylpentanoate:NADP+ oxidoreductase (isomerizing), EC 1.1.1.86
   H(+) + (R)-3-hydroxy-3-methyl-2-oxopentanoate + NADPH <-> (2R,3R)-2,3-dihydroxy-3-methylpentanoate + NADP(+)  (intracellular)
   Genes: CPC735_067570

13. (R)-2,3-Dihydroxy-3-methylbutanoate:NADP+ oxidoreductase (isomerizing), EC 1.1.1.86
   H(+) + 3-hydroxy-3-methyl-2-oxobutanoate + NADPH <-> NADP(+) + 2,3-dihydroxy-3-methylbutanoate  (intracellular)
   Genes: CPC735_067570

14. 2,3-Dihydroxy-3-methylbutanoate hydro-lyase, EC 4.2.1.9
   2,3-dihydroxy-3-methylbutanoate <-> H2O + 3-methyl-2-oxobutanoate  (intracellular)
   Genes: CPC735_066320 or CPC735_072060

15. acetyl-CoA:3-methyl-2-oxobutanoate C-acetyltransferase (thioester-hydrolysing, carboxymethyl-forming), EC 2.3.3.13, 4.1.3.12
   H2O + acetyl-CoA(4-) + 3-methyl-2-oxobutanoate <-> H(+) + CoA + (2S)-2-isopropylmalate(2-)  (intracellular)
   Genes: CPC735_008960

16. L-Valine:pyruvate aminotransferase, EC 2.6.1.66
   3-methyl-2-oxobutanoate + L-alanine zwitterion <-> L-valine zwitterion + pyruvate  (intracellular)
   Genes: CPC735_002250 or CPC735_011210

17. pyruvate:2-oxobutanoate acetaldehydetransferase (decarboxylating), EC 2.2.1.6, 4.1.3.18
   H(+) + 2-oxobutanoate + pyruvate <-> (S)-2-hydroxy-2-ethyl-3-oxobutanoate + CO(2)  (intracellular)
   Genes: CPC735_003190 or CPC735_006780

18. (S)-2-Aceto-2-hydroxybutanoate:NADP+ oxidoreductase (isomerizing), EC 1.1.1.86, 5.4.99.3
   (S)-2-hydroxy-2-ethyl-3-oxobutanoate <-> (R)-3-hydroxy-3-methyl-2-oxopentanoate  (intracellular)
   Genes: CPC735_067570

19. R01652, EC 1.1.1.85
   H(+) + (2S)-2-isopropyl-3-oxosuccinate(2-) <-> CO(2) + 4-methyl-2-oxopentanoate  (intracellular)
   Genes: CPC735_010410 or CPC735_061440

20. L-Valine:NAD+ oxidoreductase(deaminating), EC 1.4.1.23, 1.4.1.9
   H(+) + NADH(2-) + NH4(+) + 3-methyl-2-oxobutanoate <-> L-valine zwitterion + H2O + NAD(+)  (intracellular)
   Genes: CPC735_002250 or CPC735_011210

21. L-Isoleucine:NAD+ oxidoreductase(deaminating), EC 1.4.1.9
   H2O + L-isoleucine zwitterion + NAD(+) <-> H(+) + NADH(2-) + NH4(+) + (S)-3-methyl-2-oxovalerate  (intracellular)
   Genes: CPC735_002250 or CPC735_011210

22. L-threonine ammonia-lyase (2-oxobutanoate-forming), EC 4.3.1.19
   NH4(+) + 2-oxobutanoate <-> L-threonine zwitterion  (intracellular)
   Genes: CPC735_063370 or CPC735_067580